Organism: Horticoccus luteus. Proteins placed by automatic annotation (unreviewed entries).

Sub-pathway: FAD from FMN
Step 1 of 1: FAD synthase (EC 2.7.7.2); riboflavin kinase (EC 2.7.1.26). Genes: ribF (K0B96_07135, A0A8F9TYU2)
  FMN + ATP + H(+) = FAD + diphosphate [RHEA:17237]
  riboflavin + ATP = FMN + ADP + H(+) [RHEA:14357]

Pathway: FAD biosynthesis (cofactor biosynthesis) in Horticoccus luteus.
